Membrane bioenergetics in Lactobacillus oeni DSM 19972
Subsystem of EMBL GEMs Lactobacillus oeni DSM 19972, a genome-scale metabolic model of Lactobacillus oeni DSM 19972. It holds 3 reactions and 4 genes.
The model file names no subsystems; reactions are grouped by the subsystem or pathway that their identifiers have in BiGG, VMH, KEGG or MetaCyc, so a group may be only a fragment of its pathway.

1. FMN reductase  NADPH dependent (FMNRy)
   FMN + H+ + NADPH => NADP+ + Flavin mononucleotide reduced  (cytosol)
   Genes: WP_057896224.1

2. Menaquinol oxidase  71 protons (CYTB_B2)
   2 H+ [cytosol] + 0.5 O2 [cytosol] + Menaquinol 7 [cytosol] => H2O [cytosol] + 2 H+ [extracellular space] + Menaquinone 7 [cytosol]
   Genes: WP_057895653.1 and WP_057895654.1

3. NADH dehydrogenase  Menaquinone 7  no proton (NADH4)
   H+ + NADH + Menaquinone 7 => NAD+ + Menaquinol 7  (cytosol)
   Genes: WP_057895659.1

Genes: WP_057895653.1, WP_057895654.1, WP_057896224.1, WP_057895659.1